Mismatch repair - Leadbetterella byssophila
KEGG pathway lby03430
Organism: Leadbetterella byssophila (Prokaryotes > Bacteria > Bacteroidota > Leadbetterella)
Derived from the reference map by orthology, which does not show that the pathway is active here.
Class: Genetic Information Processing > Replication and repair

[Genes]
  Lbys_1756: DNA mismatch repair protein MutS [K03555]
  Lbys_3039: MutS2 family protein [K07456]
  Lbys_1890: DNA mismatch repair protein MutL [K03572]
  Lbys_1677: UvrD/REP helicase [K03657; EC 5.6.2.4]
  Lbys_2498: exonuclease RecJ [K07462; EC 3.1.-.-]
  Lbys_0143: single-strand binding protein [K03111]
  Lbys_3147: single-strand binding protein [K03111]
  Lbys_1156: DNA polymerase III, alpha subunit [K02337; EC 2.7.7.7]
  Lbys_2252: DNA polymerase III, beta subunit [K02338; EC 2.7.7.7]
  Lbys_0692: DNA polymerase III, subunits gamma and tau [K02343; EC 2.7.7.7]
  Lbys_1021: DNA polymerase III, delta subunit [K02340; EC 2.7.7.7]
  Lbys_3029: DNA polymerase III gamma/tau subunits-like protein [K02341; EC 2.7.7.7]
  Lbys_0129: Exonuclease RNase T and DNA polymerase III [K02342; EC 2.7.7.7]
  Lbys_2788: Exonuclease RNase T and DNA polymerase III [K02342; EC 2.7.7.7]
  Lbys_3145: Exonuclease RNase T and DNA polymerase III [K02342; EC 2.7.7.7]
  Lbys_3053: DNA ligase, NAD-dependent [K01972; EC 6.5.1.2]
